Pathway: Pinene, camphor and geraniol degradation - Caenibius tardaugens
KEGG pathway ntd00907
Organism: Caenibius tardaugens (Prokaryotes > Bacteria > Alphaproteobacteria > Caenibius)
The steps and any description are KEGG's general ones. This genome's genes are matched to them by orthology.
Class: Metabolism > Metabolism of terpenoids and polyketides

## Reactions
3-Hydroxy-3-(4-methylpent-3-en-1-yl)glutaryl-CoA => 7-Methyl-3-oxo-6-octenoyl-CoA. 3-Hydroxy-3-(4-methylpent-3-en-1-yl)glutaryl-CoA <=> 7-Methyl-3-oxo-6-octenoyl-CoA + Acetate (R08090, EC 4.1.3.4). Catalysed by hydroxymethylglutaryl-CoA lyase: EGO55_14310.
7-Methyl-3-oxo-6-octenoyl-CoA => 5-Methylhex-4-enoyl-CoA. 7-Methyl-3-oxo-6-octenoyl-CoA + CoA <=> 5-Methylhex-4-enoyl-CoA + Acetyl-CoA (R08091, EC 2.3.1.16). Catalysed by acetyl-CoA acyltransferase: EGO55_05015, EGO55_13750, EGO55_13790.
(2E)-5-Methylhexa-2,4-dienoyl-CoA => 3-Hydroxy-5-methylhex-4-enoyl-CoA. (2E)-5-Methylhexa-2,4-dienoyl-CoA + H2O <=> 3-Hydroxy-5-methylhex-4-enoyl-CoA (R08093, EC 4.2.1.17). Catalysed by enoyl-CoA hydratase: EGO55_12400; 3-hydroxyacyl-CoA dehydrogenase / enoyl-CoA hydratase / 3-hydroxybutyryl-CoA epimerase: EGO55_14325.
3-Hydroxy-5-methylhex-4-enoyl-CoA => 5-Methyl-3-oxo-4-hexenoyl-CoA. 3-Hydroxy-5-methylhex-4-enoyl-CoA + NAD+ <=> 5-Methyl-3-oxo-4-hexenoyl-CoA + NADH + H+ (R08094, EC 1.1.1.35). Catalysed by 3-hydroxyacyl-CoA dehydrogenase / enoyl-CoA hydratase / 3-hydroxybutyryl-CoA epimerase: EGO55_14325.
5-Methyl-3-oxo-4-hexenoyl-CoA => 3-Methylcrotonyl-CoA. 5-Methyl-3-oxo-4-hexenoyl-CoA + CoA <=> 3-Methylcrotonyl-CoA + Acetyl-CoA (R08095, EC 2.3.1.16). Catalysed by acetyl-CoA acyltransferase: EGO55_05015, EGO55_13750, EGO55_13790.
cis-2-Methyl-5-isopropylhexa-2,5-dienoyl-CoA => 3-Hydroxy-2,6-dimethyl-5-methylene-heptanoyl-CoA. cis-2-Methyl-5-isopropylhexa-2,5-dienoyl-CoA + H2O <=> 3-Hydroxy-2,6-dimethyl-5-methylene-heptanoyl-CoA (R06411, EC 4.2.1.17). Catalysed by enoyl-CoA hydratase: EGO55_12400; 3-hydroxyacyl-CoA dehydrogenase / enoyl-CoA hydratase / 3-hydroxybutyryl-CoA epimerase: EGO55_14325.
trans-2-Methyl-5-isopropylhexa-2,5-dienoyl-CoA => 3-Hydroxy-2,6-dimethyl-5-methylene-heptanoyl-CoA. trans-2-Methyl-5-isopropylhexa-2,5-dienoyl-CoA + H2O <=> 3-Hydroxy-2,6-dimethyl-5-methylene-heptanoyl-CoA (R06412, EC 4.2.1.17). Catalysed by enoyl-CoA hydratase: EGO55_12400; 3-hydroxyacyl-CoA dehydrogenase / enoyl-CoA hydratase / 3-hydroxybutyryl-CoA epimerase: EGO55_14325.
Links (R)-(+)-Citronellal and Citronellate. (R)-(+)-Citronellal + NAD+ + H2O <=> Citronellate + NADH + H+ (R08087, EC 1.2.1.-). Catalysed by citronellol/citronellal dehydrogenase: EGO55_15795.
Links (S)-(-)-Citronellal and Citronellate. (S)-(-)-Citronellal + NAD+ + H2O <=> Citronellate + NADH + H+ (R08096, EC 1.2.1.-). Catalysed by citronellol/citronellal dehydrogenase: EGO55_15795.
Links beta-Citronellol and (R)-(+)-Citronellal. beta-Citronellol + NAD+ <=> (R)-(+)-Citronellal + NADH + H+ (R10125, EC 1.1.1.-). Catalysed by citronellol/citronellal dehydrogenase: EGO55_15795.
Links (-)-Citronellol and (S)-(-)-Citronellal. (-)-Citronellol + NAD+ <=> (S)-(-)-Citronellal + NADH + H+ (R10126, EC 1.1.1.-). Catalysed by citronellol/citronellal dehydrogenase: EGO55_15795.
